L-tryptophan biosynthesis in Bacteroides caecimuris

Class: Amino-acid biosynthesis. Proteins placed by automatic annotation (unreviewed entries).

Sub-pathway: L-tryptophan from chorismate
Step 2 of 5: anthranilate phosphoribosyltransferase (EC 2.4.2.18). Genes: trpD (A4V03_10230, A0A1C7GZ85)
  N-(5-phospho-beta-D-ribosyl)anthranilate + diphosphate = 5-phospho-alpha-D-ribose 1-diphosphate + anthranilate [RHEA:11768]
Step 3 of 5: phosphoribosylanthranilate isomerase (EC 5.3.1.24). Genes: trpF (A4V03_10240, A0A1C7H252)
  N-(5-phospho-beta-D-ribosyl)anthranilate = 1-(2-carboxyphenylamino)-1-deoxy-D-ribulose 5-phosphate [RHEA:21540]
Step 4 of 5: indole-3-glycerol-phosphate synthase (EC 4.1.1.48). Genes: trpC (A4V03_10235, A0A1C7H064)
  1-(2-carboxyphenylamino)-1-deoxy-D-ribulose 5-phosphate + H(+) = (1S,2R)-1-C-(indol-3-yl)glycerol 3-phosphate + CO2 + H2O [RHEA:23476]
Step 5 of 5: tryptophan synthase (EC 4.2.1.20). Genes: trpB (A4V03_10215, A0A1C7GZX1), trpA (A4V03_10245, A0A1C7H1R7), A4V03_04755 (A0A1C7H526)
  (1S,2R)-1-C-(indol-3-yl)glycerol 3-phosphate + L-serine = D-glyceraldehyde 3-phosphate + L-tryptophan + H2O [RHEA:10532]
